5-phospho-alpha-D-ribose 1-diphosphate biosynthesis in Ciceribacter ferrooxidans

Class: Metabolic intermediate biosynthesis. Proteins placed by automatic annotation (unreviewed entries).

Sub-pathway: 5-phospho-alpha-D-ribose 1-diphosphate from D-ribose 5-phosphate (route I)
Step 1 of 1: ribose-phosphate diphosphokinase (EC 2.7.6.1). Genes: prs (EUU22_12720, A0A4Q2T000)
  D-ribose 5-phosphate + ATP = 5-phospho-alpha-D-ribose 1-diphosphate + AMP + H(+) [RHEA:15609]

Sub-pathway: 5-phospho-alpha-D-ribose 1-diphosphate from D-ribose 5-phosphate (route II)
Step 3 of 3: ribose 1,5-bisphosphate phosphokinase (EC 2.7.4.23). Genes: phnN (EUU22_16635, A0A4Q2SYQ5)
  alpha-D-ribose 1,5-bisphosphate + ATP = 5-phospho-alpha-D-ribose 1-diphosphate + ADP [RHEA:20109]

Not placed at a step:
Member: phosphopentomutase (EC 5.4.2.7). Genes: deoB (EUU22_16850, A0A4Q2SW18)
  alpha-D-ribose 1-phosphate = D-ribose 5-phosphate [RHEA:18793]
  2-deoxy-alpha-D-ribose 1-phosphate = 2-deoxy-D-ribose 5-phosphate [RHEA:27658]
